Pathway: Efferocytosis - Heterobasidion irregulare
KEGG pathway hir04148
Organism: Heterobasidion irregulare (Eukaryotes > Fungi > Basidiomycetes > Agaricomycetes)
Derived from the reference map by orthology, which does not show that the pathway is active here.
Only part of this genome's gene assignments is listed here.
Class: Cellular Processes > Transport and catabolism

Interactions and regulation (reference wiring, genes placed by orthology)
  Key: -> activation, -| inhibition, => induced expression, =| repressed expression, --- binding, -+- dissociation, ..> indirect effect, -/- lost interaction, ... state change.
  HETIRDRAFT_126790 [DRS2]/HETIRDRAFT_157655 [DRS2] ... Phosphatidylserine
  HETIRDRAFT_153619 [RAB5B]/HETIRDRAFT_377553 [RAB5C] --- HETIRDRAFT_321272 [VPS8]/HETIRDRAFT_307464 [VPS33A]
  HETIRDRAFT_474626 [DUSP2S] -| HETIRDRAFT_148775 [ERK]/HETIRDRAFT_59364 [ERK]/HETIRDRAFT_67530 [ERK]
  HETIRDRAFT_148775 [ERK]/HETIRDRAFT_59364 [ERK]/HETIRDRAFT_67530 [ERK] => HETIRDRAFT_154512 [ATP2A] (indirect effect)
  HETIRDRAFT_173361 [PQLC2] ... L-Arginine
  HETIRDRAFT_307464 [VPS33A]/HETIRDRAFT_433724 [VPS39] --- HETIRDRAFT_413792 [RAB7A]

Genes
  HETIRDRAFT_306473: hypothetical protein [K00411; EC 7.1.1.8]
  HETIRDRAFT_67941: triglyceride lipase-cholesterol esterase [K01052; EC 3.1.1.13]
  HETIRDRAFT_380456: hypothetical protein [K01476; EC 3.5.3.1]
  HETIRDRAFT_426293: hypothetical protein [K01581; EC 4.1.1.17]
  HETIRDRAFT_148775: mitogen-activated protein kinase-like protein [K04371; EC 2.7.11.24]
  HETIRDRAFT_59364: mitogen-activated protein kinase-like protein [K04371; EC 2.7.11.24]
  HETIRDRAFT_67530: mitogen-activated protein kinase-like protein [K04371; EC 2.7.11.24]
  HETIRDRAFT_153508: mitogen-activated protein kinase-like protein [K04441; EC 2.7.11.24]
  HETIRDRAFT_474626: hypothetical protein [K04459; EC 3.1.3.16, 3.1.3.48]
  HETIRDRAFT_311241: hypothetical protein [K04718; EC 2.7.1.91]
  HETIRDRAFT_154512: Ca-transporting ATPase [K05853; EC 7.2.2.10]
  HETIRDRAFT_153619: hypothetical protein [K07888, K07889]
  HETIRDRAFT_377553: hypothetical protein [K07889]
  HETIRDRAFT_413792: hypothetical protein [K07897; EC 3.6.5.2]
  HETIRDRAFT_316055: hypothetical protein [K08765; EC 2.3.1.21]
  HETIRDRAFT_126790: P-type ATPase [K14802; EC 7.6.2.1]
  HETIRDRAFT_157655: P-type ATPase [K14802; EC 7.6.2.1]
  HETIRDRAFT_321272: hypothetical protein [K20178]
  HETIRDRAFT_307464: hypothetical protein [K20182]
  HETIRDRAFT_433724: hypothetical protein [K20183]
  HETIRDRAFT_173361: hypothetical protein [K23678]
